Pathway: Secondary bile acid biosynthesis - Nocardia wallacei
KEGG pathway nwl00121
Organism: Nocardia wallacei (Prokaryotes > Bacteria > Actinomycetota > Nocardia)
Projected from a reference pathway through KEGG orthologs, so not all of it need apply to this organism.
Class: Metabolism > Lipid metabolism

The secondary bile acids are derived from the primary bile acids by the enzymatic action of intestinal bacteria through the process of deconjugation and dehydroxylation. The secondary bile acids in humans include deoxycholic acid and lithocholic acid, formed from the 7alpha-dehydroxylation of cholic acid and chenodeoxycholic acid, respectively.

Genes
- hdhA (NWFMUON74_03900): 7-alpha-hydroxysteroid dehydrogenase [K00076; EC 1.1.1.159]
